EMBL GEMs Wenxinia marina DSM 24838: Murein Biosynthesis
Organism: Wenxinia marina DSM 24838
11 reactions and 11 genes.
The model file names no subsystems; reactions are grouped by the subsystem or pathway that their identifiers have in BiGG, VMH, KEGG or MetaCyc, so a group may be only a fragment of its pathway.

- H2O + Two linked disacharide pentapeptide and tripeptide murein units (uncrosslinked, middle of chain) -> D-Alanine + Two linked disacharide tetrapeptide and tripeptide murein units (uncrosslinked, middle of chain) in the periplasm. Murein D,D-carboxypeptidase (murein5p3p) (periplasm) (EC 3.4.16.4), encoded by WP_018301956.1 or WP_018302761.1 or WP_018302924.1.
- 2 Undecaprenyl-diphospho-N-acetylmuramoyl-(N-acetylglucosamine)-L-ala-D-glu-meso-2,6-diaminopimeloyl-D-ala-D-ala [cytosol] -> 2 H+ [cytosol] + 2 Undecaprenyl diphosphate [cytosol] + Two linked disacharide pentapeptide murein units (uncrosslinked, middle of chain) [periplasm]. Murein polymerizing transglycosylase, encoded by WP_018301071.1 or WP_018303256.1 or WP_018304345.1 or WP_018304507.1 or WP_018304928.1 or (WP_018302813.1 and WP_018303256.1) or (WP_018302813.1 and WP_018304345.1).
- Two linked disacharide pentapeptide murein units (uncrosslinked, middle of chain) -> D-Alanine + Two disacharide linked murein units, pentapeptide crosslinked tetrapeptide (A2pm->D-ala) (middle of chain) in the periplasm. Murein crosslinking transpeptidase 1A:(A2pm->D-ala) (periplasm), encoded by WP_018304197.1 or WP_018304345.1 or WP_018304928.1.
- H2O + Two disacharide linked murein units, pentapeptide crosslinked tetrapeptide (A2pm->D-ala) (middle of chain) -> D-Alanine + Two disacharide linked murein units, tetrapeptide corsslinked tetrapeptide (A2pm->D-ala) (middle of chain) in the periplasm. Murein D,D-carboxypeptidase (murein5px4p) (periplasm) (EC 3.4.16.4), encoded by WP_018301956.1 or WP_018302761.1 or WP_018302924.1.
- Two linked disacharide pentapeptide murein units (uncrosslinked, middle of chain) -> D-Alanyl-D-alanine + Two disacharide linked murein units, pentapeptide corsslinked tripeptide (A2pm->A2pm) (middle of chain) in the periplasm. Murein crosslinking transpeptidase 1B:(A2pm->A2pm) (periplasm), encoded by WP_018304197.1 or WP_018304345.1.
- H2O + Two disacharide linked murein units, pentapeptide corsslinked tripeptide (A2pm->A2pm) (middle of chain) -> D-Alanyl-D-alanine + Two disacharide linked murein units, tripeptide crosslinked tripeptide (A2pm->A2pm) (middle of chain) in the periplasm. Murein L,D-carboxypeptidase (murein5px3p) (periplasm) (EC 3.4.17.13), no gene assigned.
- H2O + Two linked disacharide pentapeptide murein units (uncrosslinked, middle of chain) -> D-Alanine + Two linked disacharide pentapeptide and tetrapeptide murein units (uncrosslinked, middle of chain) in the periplasm. Murein D,D-carboxypeptidase (murein5p5p) (periplasm) (EC 3.4.16.4), encoded by WP_018301956.1 or WP_018302761.1 or WP_018302924.1.
- H2O + Two linked disacharide pentapeptide and tetrapeptide murein units (uncrosslinked, middle of chain) -> D-Alanine + Two linked disacharide tetrapeptide murein units (uncrosslinked, middle of chain) in the periplasm. Murein D,D-carboxypeptidase (murein5p4p) (periplasm) (EC 3.4.16.4), encoded by WP_018301956.1 or WP_018302761.1 or WP_018302924.1.
- Undecaprenyl-diphospho-N-acetylmuramoyl-(N-acetylglucosamine)-L-ala-D-glu-meso-2,6-diaminopimeloyl-D-ala-D-ala [cytosol] + Two linked disacharide pentapeptide murein units (uncrosslinked, middle of chain) [periplasm] -> H+ [cytosol] + Undecaprenyl diphosphate [cytosol] + Three linked disacharide pentapeptide murein units (uncrosslinked, middle of chain) [periplasm]. Murein polymerizing transglycosylase 2 (three linked units), encoded by WP_018303256.1 or WP_018304345.1 or WP_047772130.1 or (WP_018302813.1 and WP_018303256.1) or (WP_018302813.1 and WP_018304345.1).
- Three linked disacharide pentapeptide murein units (uncrosslinked, middle of chain) -> 2 D-Alanine + Three disacharide linked murein units (pentapeptide crosslinked tetrapeptide (A2pm->D-ala) tetrapeptide corsslinked tetrapeptide (A2pm->D-ala)) (middle of chain) in the periplasm. Murein crosslinking transpeptidase 1A:(A2pm->D-ala) (periplasm), encoded by WP_018304197.1 or WP_018304345.1 or WP_018304928.1.
- H2O + Three disacharide linked murein units (pentapeptide crosslinked tetrapeptide (A2pm->D-ala) tetrapeptide corsslinked tetrapeptide (A2pm->D-ala)) (middle of chain) -> D-Alanine + Three disacharide linked murein units (tetrapeptide crosslinked tetrapeptide (A2pm->D-ala) & tetrapeptide corsslinked tetrapeptide (A2pm->D-ala)) (middle of chain) in the periplasm. Murein D,D-carboxypeptidase (murein5px4px4p) (periplasm) (EC 3.4.16.4), encoded by WP_018301956.1 or WP_018302761.1 or WP_018302924.1.

Genes: WP_018304197.1, WP_018304345.1, WP_018304928.1, WP_018301956.1, WP_018302761.1, WP_018302924.1, WP_018301071.1, WP_018303256.1, WP_018304507.1, WP_018302813.1, WP_047772130.1